# Chromatin organisation > nucleosome remodeling > SWI/SNF chromatin remodeling complexes > core modules > component SWI3

Organism: Citrus clementina
Source: MapMan bin assignment (PLAZA 5.0)

Genes assigned to this bin (4):
LOC18040408, LOC18042887, LOC18035386, LOC18044647

Identifier: 12.4.1.1.2
Parent bin: Chromatin organisation > nucleosome remodeling > SWI/SNF chromatin remodeling complexes > core modules
